Organism: Ostreococcus lucimarinus
Source: MapMan bin assignment (Mercator4 X4, Ensembl Plants 39)

Small subunit (3):
OSTLU_28400, OSTLU_42060, OSTLU_89572

MapMan bin: Photosynthesis > calvin cycle > ribulose-1,5-bisphosphat carboxylase/oxygenase (RuBisCo) activity > RuBisCo dimer
Identifier: 1.2.1.1
Parent bin: Photosynthesis > calvin cycle > ribulose-1,5-bisphosphat carboxylase/oxygenase (RuBisCo) activity
Child terms with annotated genes: Photosynthesis > calvin cycle > ribulose-1,5-bisphosphat carboxylase/oxygenase (RuBisCo) activity > RuBisCo dimer > small subunit (3)
